Pyruvate metabolism - Tateyamaria omphalii
KEGG pathway tom00620
Organism: Tateyamaria omphalii (Prokaryotes > Bacteria > Alphaproteobacteria > Tateyamaria)
Projected from a reference pathway through KEGG orthologs, so not all of it need apply to this organism.
Class: Metabolism > Carbohydrate metabolism

[Pyruvate oxidation, pyruvate => acetyl-CoA (module M00307, complete in this genome)]
1. Pyruvate + Thiamin diphosphate => 2-(alpha-Hydroxyethyl)thiamine diphosphate. Pyruvate + Thiamin diphosphate <=> 2-(alpha-Hydroxyethyl)thiamine diphosphate + CO2 (R00014, EC 1.2.4.1). Catalysed by pyruvate dehydrogenase E1 component subunit alpha: BWR18_05290; pyruvate dehydrogenase E1 component subunit beta: BWR18_05285.
2. 2-(alpha-Hydroxyethyl)thiamine diphosphate + Enzyme N6-(lipoyl)lysine <=> [Dihydrolipoyllysine-residue acetyltransferase] S-acetyldihydrolipoyllysine + Thiamin diphosphate (R03270, EC 1.2.4.1). Catalysed by pyruvate dehydrogenase E1 component subunit alpha: BWR18_05290; pyruvate dehydrogenase E1 component subunit beta: BWR18_05285.
3. [Dihydrolipoyllysine-residue acetyltransferase] S-acetyldihydrolipoyllysine <=> Acetyl-CoA + Enzyme N6-(dihydrolipoyl)lysine. Acetyl-CoA + Enzyme N6-(dihydrolipoyl)lysine <=> CoA + [Dihydrolipoyllysine-residue acetyltransferase] S-acetyldihydrolipoyllysine (R02569, EC 2.3.1.12). Catalysed by pyruvate dehydrogenase E2 component (dihydrolipoyllysine-residue acetyltransferase): BWR18_05280.
Alternative to steps 1-3: Pyruvate => Acetyl-CoA. Pyruvate + CoA + NAD+ <=> Acetyl-CoA + CO2 + NADH + H+ (R00209, EC 1.2.1.104). Catalysed by pyruvate dehydrogenase E1 component subunit alpha: BWR18_05290; pyruvate dehydrogenase E1 component subunit beta: BWR18_05285; dihydrolipoyl dehydrogenase: BWR18_00930, BWR18_05370; pyruvate dehydrogenase E2 component (dihydrolipoyllysine-residue acetyltransferase): BWR18_05280.
4. Enzyme N6-(dihydrolipoyl)lysine <=> Enzyme N6-(lipoyl)lysine. Enzyme N6-(dihydrolipoyl)lysine + NAD+ <=> Enzyme N6-(lipoyl)lysine + NADH + H+ (R07618, EC 1.8.1.4). Catalysed by dihydrolipoyl dehydrogenase: BWR18_00930, BWR18_05370.

[Phosphate acetyltransferase-acetate kinase pathway, acetyl-CoA => acetate (module M00579, complete in this genome)]
1. Acetyl-CoA <=> Acetyl phosphate. Acetyl-CoA + Orthophosphate <=> CoA + Acetyl phosphate (R00230, EC 2.3.1.8). Catalysed by phosphate acetyltransferase: BWR18_14635, BWR18_19550.
2. Acetyl phosphate <=> Acetate. ATP + Acetate <=> ADP + Acetyl phosphate (R00315, EC 2.7.2.1). Catalysed by acetate kinase: BWR18_14640, BWR18_19555.

[CAM (Crassulacean acid metabolism), light (module M00169, complete in this genome)]
1. (S)-Malate <=> Pyruvate + CO2. (S)-Malate + NADP+ <=> Pyruvate + CO2 + NADPH + H+ (R00216, EC 1.1.1.40). Catalysed by malate dehydrogenase (oxaloacetate-decarboxylating)(NADP+): BWR18_03075, BWR18_16620.
2. Pyruvate <=> Phosphoenolpyruvate. ATP + Pyruvate + Orthophosphate <=> AMP + Phosphoenolpyruvate + Diphosphate (R00206, EC 2.7.9.1). Catalysed by pyruvate, orthophosphate dikinase: BWR18_04940.

[Further reactions]
Oxaloacetate <=> (S)-Malate. (S)-Malate + NAD+ <=> Oxaloacetate + NADH + H+ (R00342, EC 1.1.1.37). Catalysed by malate dehydrogenase: BWR18_01005.
Phosphoenolpyruvate => Pyruvate. ATP + Pyruvate <=> ADP + Phosphoenolpyruvate (R00200, EC 2.7.1.40). Catalysed by pyruvate kinase: BWR18_14490.
Acetate <=> Acetyl adenylate. ATP + Acetate <=> Diphosphate + Acetyl adenylate (R00316, EC 6.2.1.1). Catalysed by acetyl-CoA synthetase: BWR18_01910, BWR18_08840.
Acetyl adenylate <=> Acetyl-CoA. Acetyl adenylate + CoA <=> AMP + Acetyl-CoA (R00236, EC 6.2.1.1). Catalysed by acetyl-CoA synthetase: BWR18_01910, BWR18_08840.
Acetyl-CoA => Acetoacetyl-CoA. 2 Acetyl-CoA <=> CoA + Acetoacetyl-CoA (R00238, EC 2.3.1.9). Catalysed by acetyl-CoA C-acetyltransferase: BWR18_03150, BWR18_07125, BWR18_11730, BWR18_16275, BWR18_17890.
Acetyl-CoA => (S)-Malate. (S)-Malate + CoA <=> Acetyl-CoA + H2O + Glyoxylate (R00472, EC 2.3.3.9). Catalysed by malate synthase: BWR18_09000.
Pyruvate => Oxaloacetate. ATP + Pyruvate + HCO3- <=> ADP + Orthophosphate + Oxaloacetate (R00344, EC 6.4.1.1). Catalysed by pyruvate carboxylase: BWR18_09320.
Acetyl-CoA => Malonyl-CoA. ATP + Acetyl-CoA + HCO3- <=> ADP + Orthophosphate + Malonyl-CoA (R00742, EC 6.4.1.2). Catalysed by acetyl-CoA carboxylase, biotin carboxylase subunit: BWR18_02485; acetyl-CoA carboxylase carboxyl transferase subunit alpha: BWR18_14570; acetyl-CoA carboxylase carboxyl transferase subunit beta: BWR18_17065; acetyl-CoA carboxylase biotin carboxyl carrier protein: BWR18_02490.
Acetyl-CoA => alpha-Isopropylmalate. alpha-Isopropylmalate + CoA <=> Acetyl-CoA + 3-Methyl-2-oxobutanoic acid + H2O (R01213, EC 2.3.3.13). Catalysed by 2-isopropylmalate synthase: BWR18_18980, BWR18_08190.
(R)-Lactate => Pyruvate. (R)-Lactate + 2 Ferricytochrome c <=> Pyruvate + 2 Ferrocytochrome c + 2 H+ (R00197, EC 1.1.2.4). Catalysed by D-lactate dehydrogenase (cytochrome): BWR18_12830.
Oxaloacetate <=> Phosphoenolpyruvate. ATP + Oxaloacetate <=> ADP + Phosphoenolpyruvate + CO2 (R00341, EC 4.1.1.49). Catalysed by phosphoenolpyruvate carboxykinase (ATP): BWR18_13565.
Phosphoenolpyruvate => Pyruvate. Nucleoside triphosphate + Pyruvate <=> NDP + Phosphoenolpyruvate (R02320, EC 2.7.1.40). Catalysed by pyruvate kinase: BWR18_14490.
(S)-Malate <=> Fumarate. (S)-Malate <=> Fumarate + H2O (R01082, EC 4.2.1.2). Catalysed by fumarate hydratase, class II: BWR18_06710.
Fumarate => Succinate. Quinone + Succinate <=> Hydroquinone + Fumarate (R02164, EC 1.3.5.1). Catalysed by succinate dehydrogenase flavoprotein subunit: BWR18_17180; succinate dehydrogenase iron-sulfur subunit: BWR18_17195; succinate dehydrogenase subunit C: BWR18_17190; succinate dehydrogenase subunit D: BWR18_17185.
(S)-Lactate => Pyruvate. (S)-Lactate + 2 Ferricytochrome c <=> Pyruvate + 2 Ferrocytochrome c + 2 H+ (R00196, EC 1.1.2.3). Catalysed by L-lactate dehydrogenase (cytochrome): lldD (BWR18_03565), BWR18_09315.
Acetaldehyde <=> Acetate. Acetaldehyde + NAD+ + H2O <=> Acetate + NADH + H+ (R00710, EC 1.2.1.3). Catalysed by aldehyde dehydrogenase (NAD+): BWR18_20335, BWR18_17945.
Ethanol <=> Acetaldehyde. Ethanol + NAD+ <=> Acetaldehyde + NADH + H+ (R00754, EC 1.1.1.1). Catalysed by S-(hydroxymethyl)glutathione dehydrogenase / alcohol dehydrogenase: BWR18_11075; alcohol dehydrogenase, propanol-preferring: BWR18_10285.
(R)-S-Lactoylglutathione => (R)-Lactate. (R)-S-Lactoylglutathione + H2O <=> Glutathione + (R)-Lactate (R01736, EC 3.1.2.6). Catalysed by hydroxyacylglutathione hydrolase: BWR18_11650.
(R)-Lactaldehyde <=> Methylglyoxal. (R)-Lactaldehyde + NAD+ <=> Methylglyoxal + NADH + H+ (R02527, EC 1.1.1.79). Catalysed by glyoxylate/hydroxypyruvate reductase: BWR18_18935.
(R)-S-Lactoylglutathione <=> Methylglyoxal. (R)-S-Lactoylglutathione <=> Glutathione + Methylglyoxal (R02530, EC 4.4.1.5). Catalysed by lactoylglutathione lyase: BWR18_04420, BWR18_11790.
Ethanol <=> Acetaldehyde. Ethanol + 2 Ferricytochrome c <=> 2 Ferrocytochrome c + Acetaldehyde + 2 H+ (R05198, EC 1.1.2.8). Catalysed by alcohol dehydrogenase (cytochrome c): BWR18_20480.

[Modules complete in this genome]
Phosphate acetyltransferase-acetate kinase pathway, acetyl-CoA => acetate (M00579)
Pyruvate oxidation, pyruvate => acetyl-CoA (M00307)
CAM (Crassulacean acid metabolism), light (M00169)
